Clusters of the STRING functional association network
Organism: Oryza barthii

Sulfation, and Zinc-binding: A0A0D3EPW8, A0A0D3FK90, A0A0D3FUL5, A0A0D3G9C0, A0A0D3GDE0, A0A0D3GEY2, A0A0D3GHN1, A0A0D3GIV2, A0A0D3GLK4, A0A0D3GMA2, A0A0D3GMA5, A0A0D3GV89, A0A0D3GXT4, A0A0D3GYB2, A0A0D3GYN2, A0A0D3HBW9, A0A0D3HI15, A0A0D3HI16
Sulfiredoxin activity, and Sulfation: A0A0D3G9C0, A0A0D3GDE0, A0A0D3GEY2, A0A0D3GYN2, A0A0D3HBW9, A0A0D3HI15
Zinc-binding, and Nicotianamine synthase: A0A0D3EPW8, A0A0D3FK90, A0A0D3GHN1, A0A0D3GLK4, A0A0D3GV89
Mixed, incl. Protein strawberry notch, and Hsp20/alpha crystallin family: A0A0D3ELX8, A0A0D3ENH9, A0A0D3EWE0, A0A0D3EXW9, A0A0D3F0J9, A0A0D3F3A3, A0A0D3FH78, A0A0D3FWB5, A0A0D3FZZ8, A0A0D3G9G5, A0A0D3GEY5, A0A0D3GK03, A0A0D3GRK6, A0A0D3GXJ6, A0A0D3HK20
Mixed, incl. Protein strawberry notch, and Induction of programmed cell death: A0A0D3ELX8, A0A0D3EWE0, A0A0D3F0J9, A0A0D3F3A3, A0A0D3FWB5, A0A0D3FZZ8, A0A0D3GEY5, A0A0D3GK03, A0A0D3GXJ6, A0A0D3HK20
Induction of programmed cell death, and Hsp20/alpha crystallin family: A0A0D3ELX8, A0A0D3EWE0, A0A0D3F3A3, A0A0D3GEY5, A0A0D3HK20
Mixed, incl. Calcium-dependent phospholipid binding, and Pollen allergen Lol p2: A0A0D3EP98, A0A0D3F2X9, A0A0D3F4Y3, A0A0D3F662, A0A0D3FBT6, A0A0D3FCQ4, A0A0D3FGG6, A0A0D3FLS2, A0A0D3FVL7, A0A0D3FY88, A0A0D3G277, A0A0D3G2L5, A0A0D3G2L8, A0A0D3G2L9, A0A0D3G618, A0A0D3G725, A0A0D3GC43, A0A0D3GC64, A0A0D3GHL2, A0A0D3GJF3, A0A0D3GJK6, A0A0D3GUJ4, A0A0D3GZL2, A0A0D3H0E8, A0A0D3H5J5, A0A0D3H629, A0A0D3H6I3, A0A0D3H7L4, A0A0D3HH62, A0A0D3HQP3
Mixed, incl. Mitochondrial Uncoupling, and Branched-chain amino acid transmembrane transporter activity: A0A0D3ENA0, A0A0D3EPY3, A0A0D3EVT8, A0A0D3EZD8, A0A0D3F250, A0A0D3FEI1, A0A0D3FNL8, A0A0D3FP82, A0A0D3FWG0, A0A0D3G117, A0A0D3G9V7, A0A0D3GAV6, A0A0D3GC27, A0A0D3GEA5, A0A0D3GKS9, A0A0D3GMG7, A0A0D3GP81, A0A0D3GZA4, A0A0D3H248, A0A0D3H7F9, A0A0D3HIA4, A0A0D3HQB5, A0A0D3HVA1
Mixed, incl. Mitochondrial Uncoupling, and Peptidyl-tRNA hydrolase PTH2: A0A0D3EVT8, A0A0D3EZD8, A0A0D3FNL8, A0A0D3FWG0, A0A0D3G117, A0A0D3G9V7, A0A0D3GAV6, A0A0D3GC27, A0A0D3GEA5, A0A0D3GMG7, A0A0D3GP81, A0A0D3GZA4, A0A0D3H248, A0A0D3HIA4, A0A0D3HQB5, A0A0D3HVA1
Mixed, incl. Peptidyl-tRNA hydrolase PTH2, and Triose-phosphate:phosphate antiporter activity: A0A0D3G117, A0A0D3G9V7, A0A0D3GAV6, A0A0D3GC27, A0A0D3GEA5, A0A0D3GMG7, A0A0D3GP81, A0A0D3GZA4, A0A0D3H248, A0A0D3HIA4
Mixed, incl. AT1G29970-like, and Stress-response A/B barrel domain-containing protein HS1/DABB1-like: A0A0D3GAV6, A0A0D3GC27, A0A0D3GMG7, A0A0D3H248, A0A0D3HIA4
Mixed, incl. Calcium-dependent phospholipid binding, and Pollen allergen Lol p2: A0A0D3EP98, A0A0D3F2X9, A0A0D3F662, A0A0D3FBT6, A0A0D3FCQ4, A0A0D3FGG6, A0A0D3FLS2, A0A0D3FVL7, A0A0D3G277, A0A0D3G2L5, A0A0D3G2L8, A0A0D3G2L9, A0A0D3G618, A0A0D3GC43, A0A0D3GC64, A0A0D3GHL2, A0A0D3GJF3, A0A0D3GJK6, A0A0D3GUJ4, A0A0D3GZL2, A0A0D3H0E8, A0A0D3H5J5, A0A0D3H629, A0A0D3H7L4
Mitochondrial Uncoupling, and NADPH dehydrogenase activity: A0A0D3EVT8, A0A0D3EZD8, A0A0D3FNL8, A0A0D3FWG0, A0A0D3HQB5, A0A0D3HVA1
Branched-chain amino acid transmembrane transporter activity, and Regulation of TP53 Degradation: A0A0D3ENA0, A0A0D3EPY3, A0A0D3FP82, A0A0D3GKS9, A0A0D3H7F9
Mixed, incl. Nonaspanin (TM9SF), and Sugar phosphate transporter domain: A0A0D3EJA3, A0A0D3EK06, A0A0D3ELK9, A0A0D3ESG8, A0A0D3EVN3, A0A0D3F087, A0A0D3F686, A0A0D3F6A0, A0A0D3F7L3, A0A0D3F7V5, A0A0D3F9V0, A0A0D3F9W8, A0A0D3FBM4, A0A0D3FFY5, A0A0D3FI61, A0A0D3FKT0, A0A0D3FN26, A0A0D3FQS2, A0A0D3FW02, A0A0D3FYC2, A0A0D3G3Q1, A0A0D3G3Q2, A0A0D3G4X4, A0A0D3G810, A0A0D3GEH7, A0A0D3GEN5, A0A0D3GFL7, A0A0D3GH71, A0A0D3GJ68, A0A0D3GJC0, A0A0D3GKD2, A0A0D3GRS0, A0A0D3GVH6, A0A0D3GW33, A0A0D3GW39, A0A0D3GWL9, A0A0D3GX22, A0A0D3GYA5, A0A0D3GYI3, A0A0D3H0P0, A0A0D3H1R0, A0A0D3H2F6, A0A0D3H329, A0A0D3H330, A0A0D3H6Q4, A0A0D3HAJ6, A0A0D3HES4, A0A0D3HEX7, A0A0D3HG35, A0A0D3HG95, A0A0D3HHY8, A0A0D3HIX6, A0A0D3HLQ8, A0A0D3HMF7, A0A0D3HMV8, A0A0D3HRK5, A0A0D3HRL0, A0A0D3HRZ5
Mixed, incl. Nonaspanin (TM9SF), and Transmembrane protein 18: A0A0D3EK06, A0A0D3EVN3, A0A0D3F087, A0A0D3F6A0, A0A0D3F9V0, A0A0D3FBM4, A0A0D3FFY5, A0A0D3FI61, A0A0D3FQS2, A0A0D3FYC2, A0A0D3G3Q1, A0A0D3G810, A0A0D3GEH7, A0A0D3GJ68, A0A0D3GJC0, A0A0D3GKD2, A0A0D3GVH6, A0A0D3GWL9, A0A0D3GYA5, A0A0D3GYI3, A0A0D3H0P0, A0A0D3H1R0, A0A0D3H329, A0A0D3H330, A0A0D3H6Q4, A0A0D3HAJ6, A0A0D3HEX7, A0A0D3HG35, A0A0D3HG95, A0A0D3HHY8, A0A0D3HIX6, A0A0D3HMF7, A0A0D3HMV8, A0A0D3HRZ5
Nonaspanin (TM9SF), and Transmembrane protein 18: A0A0D3F9V0, A0A0D3FBM4, A0A0D3FFY5, A0A0D3FI61, A0A0D3G3Q1, A0A0D3G810, A0A0D3GEH7, A0A0D3GJ68, A0A0D3GJC0, A0A0D3GVH6, A0A0D3GWL9, A0A0D3GYA5, A0A0D3GYI3, A0A0D3H0P0, A0A0D3H1R0, A0A0D3H329, A0A0D3HG35, A0A0D3HMF7, A0A0D3HMV8
Nonaspanin (TM9SF), and Phospholipid methyltransferase: A0A0D3F9V0, A0A0D3FI61, A0A0D3G3Q1, A0A0D3GEH7, A0A0D3GWL9, A0A0D3GYI3, A0A0D3H1R0, A0A0D3HG35, A0A0D3HMF7, A0A0D3HMV8
Phospholipid methyltransferase , and Lung seven transmembrane receptor: A0A0D3F9V0, A0A0D3FI61, A0A0D3HG35, A0A0D3HMF7, A0A0D3HMV8
Mixed, incl. Annexin, and E3 ubiquitin-protein ligase ORTHRUS 1-5, first RING finger, HC subclass: A0A0D3FCQ4, A0A0D3G277, A0A0D3GJF3, A0A0D3GUJ4, A0A0D3H5J5, A0A0D3H7L4
Transmembrane protein 18, and Nonaspanin (TM9SF): A0A0D3FFY5, A0A0D3G810, A0A0D3GJC0, A0A0D3GVH6, A0A0D3GYA5, A0A0D3H329
Mixed, incl. Nonaspanin (TM9SF), and UDP-xylose transmembrane transport: A0A0D3EK06, A0A0D3EVN3, A0A0D3F087, A0A0D3F6A0, A0A0D3FQS2, A0A0D3FYC2, A0A0D3GKD2, A0A0D3H330, A0A0D3HG95, A0A0D3HIX6, A0A0D3HRZ5
Nonaspanin (TM9SF), and Cyclin-dependent protein kinase inhibitor SMR: A0A0D3F087, A0A0D3F6A0, A0A0D3FQS2, A0A0D3H330, A0A0D3HG95, A0A0D3HIX6
UDP-xylose transmembrane transport, and Glycosyl transferase CAP10 domain: A0A0D3EK06, A0A0D3EVN3, A0A0D3FYC2, A0A0D3GKD2, A0A0D3HRZ5
Sugar phosphate transporter domain, and Uncharacterized protein At4g26450-like: A0A0D3EJA3, A0A0D3ELK9, A0A0D3F686, A0A0D3F7L3, A0A0D3F7V5, A0A0D3F9W8, A0A0D3FKT0, A0A0D3FN26, A0A0D3FW02, A0A0D3G3Q2, A0A0D3G4X4, A0A0D3GFL7, A0A0D3GH71, A0A0D3GRS0, A0A0D3GW33, A0A0D3GW39, A0A0D3GX22, A0A0D3H2F6, A0A0D3HES4, A0A0D3HLQ8, A0A0D3HRK5, A0A0D3HRL0
UDP-xylose transmembrane transport, and UDP-galactose transmembrane transport: A0A0D3F7L3, A0A0D3F9W8, A0A0D3FN26, A0A0D3GFL7, A0A0D3GW33, A0A0D3H2F6, A0A0D3HES4, A0A0D3HLQ8, A0A0D3HRK5, A0A0D3HRL0
UDP-galactose transmembrane transport, and UDP-xylose transmembrane transport: A0A0D3F7L3, A0A0D3F9W8, A0A0D3GFL7, A0A0D3HRK5, A0A0D3HRL0
Triose phosphate/phosphoenolpyruvate translocator, and Uncharacterized protein At4g26450-like: A0A0D3EJA3, A0A0D3ELK9, A0A0D3F686, A0A0D3F7V5, A0A0D3FKT0, A0A0D3FW02, A0A0D3G3Q2, A0A0D3G4X4, A0A0D3GRS0, A0A0D3GX22
Triose phosphate/phosphoenolpyruvate translocator, and Uncharacterized protein At4g26450-like: A0A0D3ELK9, A0A0D3F7V5, A0A0D3FKT0, A0A0D3FW02, A0A0D3G4X4
Magnesium transporter NIPA, and EMC complex: A0A0D3ESK2, A0A0D3EWU7, A0A0D3EX26, A0A0D3F053, A0A0D3F5E4, A0A0D3F5P7, A0A0D3F7R9, A0A0D3F8D4, A0A0D3FIQ4, A0A0D3FTK3, A0A0D3FUV0, A0A0D3FXH1, A0A0D3FZV4, A0A0D3G4S0, A0A0D3G7U9, A0A0D3G803, A0A0D3GJ69, A0A0D3GKS4, A0A0D3GKV0, A0A0D3GQF2, A0A0D3GQP1, A0A0D3GSX1, A0A0D3GT41, A0A0D3H3J1, A0A0D3H8H5, A0A0D3HJ78, A0A0D3HL15, A0A0D3HVS9
EMC complex: A0A0D3ESK2, A0A0D3F053, A0A0D3FIQ4, A0A0D3FTK3, A0A0D3FZV4, A0A0D3G4S0, A0A0D3GJ69, A0A0D3GQP1, A0A0D3H8H5, A0A0D3HVS9
EMC complex: A0A0D3ESK2, A0A0D3F053, A0A0D3FIQ4, A0A0D3G4S0, A0A0D3H8H5
Magnesium transporter NIPA, and Glycolipid transfer protein domain: A0A0D3EWU7, A0A0D3F5E4, A0A0D3F7R9, A0A0D3FUV0, A0A0D3FXH1, A0A0D3G7U9, A0A0D3G803, A0A0D3GKS4, A0A0D3GQF2, A0A0D3HJ78
Magnesium transporter NIPA, and Glycolipid transfer protein domain: A0A0D3EWU7, A0A0D3F7R9, A0A0D3G7U9, A0A0D3G803, A0A0D3GQF2
Mixed, incl. GH3 family, and Domain of unknown function DUF547: A0A0D3EL17, A0A0D3ESY0, A0A0D3EUD7, A0A0D3EUV7, A0A0D3EWS5, A0A0D3F6W5, A0A0D3FAI2, A0A0D3FAQ0, A0A0D3FCD8, A0A0D3FFW7, A0A0D3FGJ7, A0A0D3FH41, A0A0D3FPI7, A0A0D3FRN5, A0A0D3FXT7, A0A0D3G343, A0A0D3G5Y8, A0A0D3G842, A0A0D3GBE0, A0A0D3GDS7, A0A0D3GEC2, A0A0D3GFI5, A0A0D3GH30, A0A0D3GLT8, A0A0D3GR62, A0A0D3GSQ5, A0A0D3GT21, A0A0D3GUU1, A0A0D3H195, A0A0D3H4X2, A0A0D3H7G1, A0A0D3HJ23, A0A0D3HP01, A0A0D3HVF2, A0A0D3HVN3
Mixed, incl. Domain of unknown function DUF547, and Cilium assembly: A0A0D3EWS5, A0A0D3F6W5, A0A0D3FAI2, A0A0D3FAQ0, A0A0D3FCD8, A0A0D3FFW7, A0A0D3FGJ7, A0A0D3FH41, A0A0D3FPI7, A0A0D3FRN5, A0A0D3FXT7, A0A0D3G842, A0A0D3GDS7, A0A0D3GEC2, A0A0D3GLT8, A0A0D3H7G1, A0A0D3HP01, A0A0D3HVF2, A0A0D3HVN3
Mixed, incl. Domain of unknown function DUF547, and Cilium assembly: A0A0D3EWS5, A0A0D3FAI2, A0A0D3FCD8, A0A0D3FFW7, A0A0D3FGJ7, A0A0D3FPI7, A0A0D3FRN5, A0A0D3FXT7, A0A0D3G842, A0A0D3GEC2, A0A0D3GLT8, A0A0D3HP01, A0A0D3HVF2, A0A0D3HVN3
Domain of unknown function DUF547, and Phospholipid homeostasis: A0A0D3EWS5, A0A0D3FCD8, A0A0D3FGJ7, A0A0D3FPI7, A0A0D3FRN5, A0A0D3GLT8
Mixed, incl. Cilium assembly, and Dolichol-phosphate-mannose synthase complex: A0A0D3FAI2, A0A0D3FXT7, A0A0D3GEC2, A0A0D3HP01, A0A0D3HVF2, A0A0D3HVN3
GH3 family, and Leak channel activity: A0A0D3EL17, A0A0D3ESY0, A0A0D3EUD7, A0A0D3EUV7, A0A0D3G343, A0A0D3G5Y8, A0A0D3GBE0, A0A0D3GFI5, A0A0D3GH30, A0A0D3GR62, A0A0D3GSQ5, A0A0D3GT21, A0A0D3GUU1, A0A0D3H195, A0A0D3H4X2, A0A0D3HJ23
